EMBL GEMs Kribbella catacumbae DSM 19601: Glycolysis
Organism: Kribbella catacumbae DSM 19601
3 reactions and 2 genes.
The model file names no subsystems; reactions are grouped by the subsystem or pathway that their identifiers have in BiGG, VMH, KEGG or MetaCyc, so a group may be only a fragment of its pathway.

1. Dehydrogluconokinase, EC 2.7.1.13
   ATP + 2 H+ + 2-Dehydro-D-gluconate → ADP + 6-Phospho-2-dehydro-D-gluconate  (cytosol)
   Genes: WP_020388138.1

2. Phosphogluconate 2 dehydrogenase, EC 1.1.1.43
   NADPH + 6-Phospho-2-dehydro-D-gluconate ⇌ 6-Phospho-D-gluconate + 2 H+ + NADP+  (cytosol)
   Genes: WP_020385431.1

3. GADktpp, EC 1.1.99.3
   FAD [cytosol] + D-Gluconate [periplasm] ⇌ FADH2 [cytosol] + 2-Dehydro-D-gluconate [periplasm]

Genes: WP_020388138.1, WP_020385431.1